Protein lipoylation via endogenous pathway in Cynara cardunculus var. scolymus

Class: Protein modification. Proteins placed by automatic annotation (unreviewed entries).

Sub-pathway: protein N(6)-(lipoyl)lysine from octanoyl-[acyl-carrier-protein]
Step 2 of 2: lipoyl synthase (EC 2.8.1.8). Genes: LIP1 (Ccrd_001329, A0A118JY57)
  [[Fe-S] cluster scaffold protein carrying a second [4Fe-4S](2+) cluster] + N(6)-octanoyl-L-lysyl-[protein] + 2 oxidized [2Fe-2S]-[ferredoxin] + 2 S-adenosyl-L-methionine + 4 H(+) = [[Fe-S] cluster scaffold protein] + N(6)-[(R)-dihydrolipoyl]-L-lysyl-[protein] + 4 Fe(3+) + 2 hydrogen sulfide + 2 5'-deoxyadenosine + 2 L-methionine + 2 reduced [2Fe-2S]-[ferredoxin] [RHEA:16585]

Not placed at a step:
Other members. Genes: Ccrd_021512 (A0A103Y0H2), Ccrd_015050 (A0A124SGJ4)
